A KEGG organism pathway
Organism: Chitinophaga sancti (Prokaryotes > Bacteria > Bacteroidota > Chitinophaga)
Projected from a reference pathway through KEGG orthologs, so not all of it need apply to this organism.

[Reaction sequence 1]
1. Uracil <=> 5,6-Dihydrouracil. 5,6-Dihydrouracil + NAD+ <=> Uracil + NADH + H+ (R00977, EC 1.3.1.1). Catalysed by dihydropyrimidine dehydrogenase (NAD+) subunit PreT: SIO70_13180; dihydropyrimidine dehydrogenase (NAD+) subunit PreA: preA (SIO70_13185).
2. 5,6-Dihydrouracil <=> 3-Ureidopropionate. 5,6-Dihydrouracil + H2O <=> 3-Ureidopropionate (R02269, EC 3.5.2.2). Catalysed by dihydropyrimidinase: hydA (SIO70_13170).
3. 3-Ureidopropionate <=> beta-Alanine. 3-Ureidopropionate + H2O <=> beta-Alanine + CO2 + Ammonia (R00905, EC 3.5.1.6). Catalysed by beta-ureidopropionase: SIO70_13175.
4. New starting compound: Thymine => (R)-5,6-Dihydrothymine. (R)-5,6-Dihydrothymine + NAD+ <=> Thymine + NADH + H+ (R11026, EC 1.3.1.1). Catalysed by dihydropyrimidine dehydrogenase (NAD+) subunit PreT: SIO70_13180; dihydropyrimidine dehydrogenase (NAD+) subunit PreA: preA.
5. (R)-5,6-Dihydrothymine => (R)-3-Ureidoisobutyrate. (R)-5,6-Dihydrothymine + H2O <=> (R)-3-Ureidoisobutyrate (R03055, EC 3.5.2.2). Catalysed by dihydropyrimidinase: hydA.
6. (R)-3-Ureidoisobutyrate => (R)-3-Amino-2-methylpropanoate. (R)-3-Ureidoisobutyrate + H2O <=> (R)-3-Amino-2-methylpropanoate + CO2 + Ammonia (R04666, EC 3.5.1.6). Catalysed by beta-ureidopropionase: SIO70_13175.

[Further reactions]
  Propenoyl-CoA <=> 3-Hydroxypropionyl-CoA. 3-Hydroxypropionyl-CoA <=> Propenoyl-CoA + H2O (R03045, EC 4.2.1.17). Catalysed by enoyl-CoA hydratase: SIO70_27805.
  3-Oxopropanoate => Acetyl-CoA. 3-Oxopropanoate + CoA + NAD+ <=> Acetyl-CoA + CO2 + NADH + H+ (R00705, EC 1.2.1.18, 1.2.1.27). Catalysed by malonate-semialdehyde dehydrogenase (acetylating) / methylmalonate-semialdehyde dehydrogenase: SIO70_13155.
  3-Oxopropanoate => Acetyl-CoA. 3-Oxopropanoate + CoA + NADP+ <=> Acetyl-CoA + CO2 + NADPH + H+ (R00706, EC 1.2.1.18). Catalysed by malonate-semialdehyde dehydrogenase (acetylating) / methylmalonate-semialdehyde dehydrogenase: SIO70_13155.
  beta-Alanine <=> 3-Oxopropanoate. beta-Alanine + 2-Oxoglutarate <=> 3-Oxopropanoate + L-Glutamate (R00908, EC 2.6.1.55). Catalysed by taurine---2-oxoglutarate transaminase: SIO70_13160.
  beta-Alanine => Pantothenate. ATP + (R)-Pantoate + beta-Alanine <=> AMP + Diphosphate + Pantothenate (R02473, EC 6.3.2.1). Catalysed by pantoate--beta-alanine ligase: panC (SIO70_21710).
  L-Aspartate => beta-Alanine. L-Aspartate <=> beta-Alanine + CO2 (R00489, EC 4.1.1.11). Catalysed by aspartate 1-decarboxylase: panD (SIO70_21715).
  3-Aminopropanal => beta-Alanine. 3-Aminopropanal + NAD+ + H2O <=> beta-Alanine + NADH + H+ (R00904, EC 1.2.1.3). Catalysed by aldehyde dehydrogenase (NAD+): SIO70_01210, SIO70_03700.
  4-Aminobutyraldehyde => 4-Aminobutanoate. 4-Aminobutyraldehyde + NAD+ + H2O <=> 4-Aminobutanoate + NADH + H+ (R02549, EC 1.2.1.3). Catalysed by aldehyde dehydrogenase (NAD+): SIO70_01210, SIO70_03700.

This pathway is beta-Alanine metabolism - Chitinophaga sancti.
KEGG pathway csac00410
Class: Metabolism > Metabolism of other amino acids

[Modules complete in this genome]
  Pyrimidine degradation, uracil => beta-alanine, thymine => 3-aminoisobutanoate (M00046)
